Carbohydrate-active enzymes of one genome, by CAZy family (locus or protein name [GenBank protein]).
Glycoside Hydrolases (GH) in 135 proteins; GlycosylTransferases (GT) in 35 proteins; Polysaccharide Lyases (PL) in 21 proteins; Carbohydrate Esterases (CE) in 17 proteins; Carbohydrate-Binding Modules (CBM) in 12 proteins

GH1
  CKA38_01755 [AWI08156.1]
GH2
  CKA38_11005 [AWI09710.1]
  CKA38_09110 [AWI09383.1]
  CKA38_10335 [AWI09588.1]
  CKA38_02905 (fragment) [AWI08347.1]
  CKA38_09020 [AWI10613.1]
  CKA38_01620 [AWI08130.1]
  CKA38_13310 [AWI10104.1]
  CKA38_15110 [AWI10406.1]
  CKA38_05915 [AWI08849.1]
  CKA38_01770 [AWI08159.1]
  CKA38_07040 [AWI09027.1]
  CKA38_07370 [AWI10584.1]
  CKA38_09590 [AWI09465.1]
GH3
  CKA38_09650 [AWI09477.1]
  CKA38_05335 [AWI08753.1]
  CKA38_00105 [AWI07871.1]
GH10
  CKA38_11855 [AWI10666.1]
GH13
  CKA38_08910 [AWI09345.1]
  CKA38_01705 [AWI08147.1]
GH16
  CKA38_09585 [AWI09464.1]
GH20
  CKA38_13140 [AWI10075.1]
GH23
  CKA38_08060 [AWI09196.1]
GH27
  CKA38_07390 [AWI10585.1]
GH28
  CKA38_14240 [AWI10257.1]
  CKA38_04415 [AWI10510.1]
  CKA38_14315 [AWI10270.1]
  CKA38_06475 [AWI08940.1]
  CKA38_11010 [AWI09711.1]
  CKA38_05295 [AWI08746.1]
  CKA38_14115 [AWI10234.1]
  CKA38_14340 [AWI10273.1]
  CKA38_11015 [AWI09712.1]
  CKA38_05370 [AWI08759.1]
  CKA38_05330 [AWI08752.1]
  CKA38_14335 [AWI10272.1]
  CKA38_11025 [AWI09714.1]
GH28+GH105
  CKA38_13965 [AWI10210.1]
GH29
  CKA38_08800 [AWI09326.1]
  CKA38_01555 [AWI08117.1]
  CKA38_01560 (fragment) [AWI08118.1]
GH30
  CKA38_13160 [AWI10079.1]
GH31
  CKA38_07385 [AWI09084.1]
  CKA38_14245 [AWI10258.1]
GH32
  CKA38_12780 [AWI10009.1]
GH33
  CKA38_08560 [AWI09289.1]
  CKA38_10805 [AWI09673.1]
  CKA38_02915 [AWI08349.1]
  CKA38_02900 [AWI08346.1]
  CKA38_10255 [AWI09573.1]
  CKA38_12475 [AWI09953.1]
  CKA38_02845 [AWI08336.1]
  CKA38_09625 [AWI09472.1]
GH33+CE20
  CKA38_09970 [AWI09525.1]
GH35
  CKA38_11755 [AWI09833.1]
GH36
  CKA38_14215 [AWI10252.1]
  CKA38_02950 [AWI10469.1]
  CKA38_08770 [AWI09320.1]
GH38
  CKA38_14050 [AWI10221.1]
  CKA38_12520 [AWI09962.1]
GH39
  CKA38_14085 [AWI10228.1]
  CKA38_14885 [AWI10371.1]
  CKA38_14090 [AWI10229.1]
GH43
  CKA38_14155 (fragment) [AWI10241.1]
  CKA38_08400 [AWI09258.1]
  CKA38_10870 [AWI09686.1]
  CKA38_14170 [AWI10244.1]
  CKA38_14100 [AWI10231.1]
  CKA38_14165 [AWI10243.1]
  CKA38_09630 [AWI09473.1]
  CKA38_01960 [AWI08192.1]
  CKA38_10800 [AWI10644.1]
  CKA38_14200 [AWI10249.1]
  CKA38_05350 [AWI08756.1]
GH43+CBM91
  CKA38_05360 [AWI08758.1]
GH43+GH43
  CKA38_14430 [AWI10288.1]
GH43+GH50
  CKA38_10850 [AWI09682.1]
GH50
  CKA38_14860 [AWI10366.1]
GH51
  CKA38_04925 [AWI10526.1]
GH65
  CKA38_14035 [AWI10218.1]
  CKA38_12490 [AWI09956.1]
GH67
  CKA38_14125 [AWI10235.1]
GH77
  CKA38_13065 (MalQ) [AWI10686.1]
GH78
  CKA38_13410 [AWI10121.1]
  CKA38_09620 [AWI09471.1]
  CKA38_06930 [AWI10569.1]
  CKA38_10730 [AWI09662.1]
GH88
  CKA38_08755 [AWI10610.1]
  CKA38_03800 [AWI08490.1]
GH94
  CKA38_08845 [AWI10612.1]
GH95
  CKA38_05305 [AWI08747.1]
  CKA38_14380 [AWI10720.1]
GH97
  CKA38_09495 [AWI09447.1]
GH105
  CKA38_00100 [AWI07870.1]
  CKA38_14225 [AWI10254.1]
  CKA38_05300 [AWI10534.1]
  CKA38_15165 (fragment) [AWI10416.1]
  CKA38_03200 [AWI08389.1]
GH105+GH105
  CKA38_14325 [AWI10271.1]
GH106
  CKA38_13305 (fragment) [AWI10103.1]
  CKA38_09610 [AWI09469.1]
  CKA38_09510 (fragment) [AWI09450.1]
  CKA38_10310 [AWI09583.1]
  CKA38_13300 (fragment) [AWI10102.1]
  CKA38_10770 [AWI09668.1]
  CKA38_10305 [AWI09582.1]
  CKA38_09575 [AWI09462.1]
  CKA38_02975 [AWI08357.1]
  CKA38_10320 [AWI09585.1]
  CKA38_11130 [AWI09730.1]
GH109
  CKA38_04070 [AWI08537.1]
GH110
  CKA38_09500 [AWI09448.1]
GH112
  CKA38_00095 (GnpA) [AWI07869.1]
GH115
  CKA38_14110 [AWI10233.1]
GH117
  CKA38_14250 [AWI10716.1]
  CKA38_09595 [AWI09466.1]
GH130
  CKA38_08815 [AWI10611.1]
GH151
  CKA38_01575 [AWI08121.1]
GH159+GH115
  CKA38_08980 [AWI09358.1]
GH171
  CKA38_00855 [AWI08003.1]
  CKA38_13105 [AWI10687.1]
GH172
  CKA38_01545 [AWI08115.1]
  CKA38_01365 [AWI08090.1]
GH177
  CKA38_02160 [AWI08226.1]
  CKA38_09160 [AWI09391.1]
GH186
  CKA38_09205 [AWI09399.1]
GHnc
  CKA38_08665 (fragment) [AWI09304.1]
  CKA38_12500 [AWI09958.1]
  CKA38_09520 [AWI09452.1]
GT2
  CKA38_12195 [AWI09908.1]
  CKA38_09215 [AWI09401.1]
  CKA38_04700 [AWI08647.1]
  CKA38_05785 [AWI08828.1]
  CKA38_05850 [AWI08838.1]
  CKA38_05765 [AWI08826.1]
  CKA38_06315 [AWI08917.1]
GT4
  CKA38_13720 [AWI10175.1]
  CKA38_05415 [AWI08767.1]
  CKA38_06150 [AWI08890.1]
  CKA38_03425 [AWI08428.1]
  CKA38_00160 [AWI07881.1]
  CKA38_03530 (fragment) [AWI08443.1]
  CKA38_03995 [AWI08525.1]
  CKA38_06155 (fragment) [AWI10548.1]
GT4+GT4+GT9
  CKA38_03440 [AWI08430.1]
GT8
  CKA38_14645 (fragment) [AWI10329.1]
  CKA38_13715 [AWI10174.1]
GT9
  CKA38_13705 [AWI10172.1]
  CKA38_10135 [AWI09553.1]
  CKA38_13700 [AWI10171.1]
GT19
  CKA38_06705 [AWI08977.1]
GT25
  CKA38_13725 [AWI10176.1]
  CKA38_13710 [AWI10173.1]
GT26
  CKA38_01425 [AWI10442.1]
GT28
  CKA38_04490 [AWI10511.1]
  CKA38_00740 [AWI07981.1]
GT30
  CKA38_05030 [AWI10528.1]
GT35
  CKA38_11520 [AWI09794.1]
GT105
  CKA38_10990 [AWI09707.1]
GT119
  CKA38_00735 [AWI07980.1]
  CKA38_05530 [AWI10540.1]
GT121
  CKA38_05470 [AWI08777.1]
  CKA38_15035 [AWI10397.1]
PL4
  CKA38_00065 (fragment) [AWI07863.1]
  CKA38_15135 [AWI10411.1]
PL6
  CKA38_14300 [AWI10267.1]
  CKA38_14305 (fragment) [AWI10268.1]
PL9
  CKA38_15140 [AWI10412.1]
  CKA38_00080 [AWI07866.1]
PL10
  CKA38_05340 (PelA) [AWI08754.1]
PL11
  CKA38_15105 [AWI10734.1]
PL35
  CKA38_04060 [AWI08535.1]
PL38
  CKA38_03795 [AWI08489.1]
  CKA38_06780 [AWI08990.1]
PLnc
  CKA38_10970 [AWI09703.1]
  CKA38_09855 (fragment) [AWI09506.1]
  CKA38_11435 [AWI09780.1]
  CKA38_12350 [AWI09933.1]
  CKA38_09860 [AWI09507.1]
  CKA38_13415 [AWI10122.1]
  CKA38_13420 [AWI10123.1]
  CKA38_07350 [AWI09078.1]
  CKA38_14330 [AWI10719.1]
CE7
  CKA38_11885 [AWI09855.1]
  CKA38_07535 [AWI09108.1]
CE8
  CKA38_06490 [AWI10557.1]
CE8+PL1
  CKA38_05325 [AWI08751.1]
CE9
  CKA38_11805 (fragment) [AWI09841.1]
CE11
  CKA38_09830 [AWI09501.1]
CE12
  CKA38_15115 [AWI10407.1]
  CKA38_15080 [AWI10402.1]
CE12+CE8
  CKA38_05310 [AWI08748.1]
CE15
  CKA38_08405 [AWI09259.1]
CE20
  CKA38_01640 [AWI08134.1]
  CKA38_07585 [AWI09116.1]
  CKA38_14695 [AWI10339.1]
  CKA38_01655 [AWI08137.1]
CEnc
  CKA38_01565 [AWI08119.1]
CBM12
  CKA38_14635 [AWI10327.1]
CBM32
  CKA38_07280 [AWI09067.1]
CBM50
  CKA38_07480 [AWI09099.1]
  CKA38_08265 [AWI09233.1]
  CKA38_06570 [AWI08957.1]
  CKA38_13660 [AWI10700.1]
  CKA38_06900 [AWI09009.1]
CBM50+CBM50+CBM50
  CKA38_00730 [AWI07979.1]
CBM67+GH78
  CKA38_11985 [AWI09872.1]
  CKA38_08820 [AWI09329.1]
  CKA38_10855 [AWI09683.1]

The entry described above is Ereboglobus luteus Ho45.